L-lysine biosynthesis via AAA pathway in Halorubrum trapanicum

Class: Amino-acid biosynthesis. Proteins placed by automatic annotation (unreviewed entries).

Sub-pathway: L-lysine from L-alpha-aminoadipate (Thermus route)
Step 2 of 5: [amino-group carrier protein]-L-2-aminoadipate 6-kinase (EC 2.7.2.17); [amino-group carrier protein]-L-glutamate 6-kinase (EC 2.7.2.19). Genes: lysZ (J2744_000913, A0A8J7RC65)
  [amino-group carrier protein]-C-terminal-N-(1,4-dicarboxybutan-1-yl)-L-glutamine + ATP = [amino-group carrier protein]-C-terminal-N-(1-carboxy-5-phosphooxy-5-oxopentan-1-yl)-L-glutamine + ADP [RHEA:41944]
  [amino-group carrier protein]-C-terminal-gamma-(L-glutamyl)-L-glutamate + ATP = [amino-group carrier protein]-C-terminal-gamma-(5-phospho-L-glutamyl)-L-glutamate + ADP [RHEA:52632]
Step 3 of 5: [amino-group carrier protein]-6-phospho-L-2-aminoadipate reductase (EC 1.2.1.103); [amino-group carrier protein]-5-phospho-L-glutamate reductase (EC 1.2.1.106). Genes: lysY (J2744_000914, A0A8J7R6R4)
  [amino-group carrier protein]-C-terminal-N-(1-carboxy-5-oxopentan-1-yl)-L-glutamine + phosphate + NADP(+) = [amino-group carrier protein]-C-terminal-N-(1-carboxy-5-phosphooxy-5-oxopentan-1-yl)-L-glutamine + NADPH + H(+) [RHEA:41948]
  [amino-group carrier protein]-C-terminal-gamma-(L-glutamyl-5-semialdehyde)-L-glutamate + phosphate + NADP(+) = [amino-group carrier protein]-C-terminal-gamma-(5-phospho-L-glutamyl)-L-glutamate + NADPH + H(+) [RHEA:52668]
Step 4 of 5: [amino group carrier protein]-gamma-(L-lysyl)-L-glutamate aminotransferase (EC 2.6.1.118); [amino-group carrier protein]-gamma-(L-ornithyl)-L-glutamate aminotransferase (EC 2.6.1.124). Genes: lysJ (J2744_000912, A0A8J7RQ58)
  [amino-group carrier protein]-C-terminal-gamma-(L-lysyl)-L-glutamate + 2-oxoglutarate = [amino-group carrier protein]-C-terminal-N-(1-carboxy-5-oxopentan-1-yl)-L-glutamine + L-glutamate [RHEA:41952]
  [amino-group carrier protein]-C-terminal-gamma-(L-ornithyl)-L-glutamate + 2-oxoglutarate = [amino-group carrier protein]-C-terminal-gamma-(L-glutamyl-5-semialdehyde)-L-glutamate + L-glutamate [RHEA:52672]
Step 5 of 5: [amino group carrier protein]-lysine hydrolase (EC 3.5.1.130); [amino group carrier protein]-ornithine hydrolase (EC 3.5.1.132). Genes: lysK (J2744_000911, A0A8J7RC15)
  [amino-group carrier protein]-C-terminal-gamma-(L-lysyl)-L-glutamate + H2O = [amino-group carrier protein]-C-terminal-L-glutamate + L-lysine [RHEA:48684]
  [amino-group carrier protein]-C-terminal-gamma-(L-ornithyl)-L-glutamate + H2O = [amino-group carrier protein]-C-terminal-L-glutamate + L-ornithine [RHEA:52676]
